Cytoskeleton organisation > microfilament network > actin-membrane compartment interaction
Chenopodium quinoa, MapMan bin assignment (MapMan store resource 546)

Identifier: 20.2.5
Parent bin: Cytoskeleton organisation > microfilament network
Child terms with annotated genes: Cytoskeleton organisation > microfilament network > actin-membrane compartment interaction > NET-type actin-membrane nexus protein families (13)

Cytoskeleton organisation > microfilament network > actin-membrane compartment interaction > NET-type actin-membrane nexus protein families (13):
aur62003665-ra, aur62009736-ra, aur62011988-ra, aur62014348-ra, aur62017975-ra, aur62019091-ra, aur62024950-ra, aur62032305-ra, aur62033645-ra, aur62034626-ra, aur62034737-ra, aur62036208-ra, aur62036651-ra
